Organism: Paraurantiacibacter namhicola. Proteins placed by automatic annotation (unreviewed entries).

Sub-pathway: L-alanine and anthranilate from L-kynurenine
Step 1 of 1: kynureninase (EC 3.7.1.3). Genes: kynU (A6F65_00243, A0A1C7D532)
  3-hydroxy-L-kynurenine + H2O = 3-hydroxyanthranilate + L-alanine + H(+) [RHEA:25143]
  L-kynurenine + H2O = anthranilate + L-alanine + H(+) [RHEA:16813]

Pathway: L-kynurenine degradation (amino-acid degradation) in Paraurantiacibacter namhicola.
